Organism: Geovibrio thiophilus. Proteins placed by automatic annotation (unreviewed entries).

Member: D-alanine--D-alanine ligase (EC 6.3.2.4). Genes: ddl (EP073_11935, A0A410K0X8)
  2 D-alanine + ATP = D-alanyl-D-alanine + ADP + phosphate + H(+) [RHEA:11224]
Member: UDP-N-acetylmuramate dehydrogenase (EC 1.3.1.98). Genes: murB (EP073_12825, A0A410K1D1)
  UDP-N-acetyl-alpha-D-muramate + NADP(+) = UDP-N-acetyl-3-O-(1-carboxyvinyl)-alpha-D-glucosamine + NADPH + H(+) [RHEA:12248]
Member: glutamate racemase (EC 5.1.1.3). Genes: murI (EP073_02945, A0A3R5YY92)
  L-glutamate = D-glutamate [RHEA:12813]
Member: UDP-N-acetylmuramoyl-L-alanine--D-glutamate ligase (EC 6.3.2.9). Genes: murD (EP073_11915, A0A410K143)
  UDP-N-acetyl-alpha-D-muramoyl-L-alanine + D-glutamate + ATP = UDP-N-acetyl-alpha-D-muramoyl-L-alanyl-D-glutamate + ADP + phosphate + H(+) [RHEA:16429]
Member: UDP-N-acetylglucosamine 1-carboxyvinyltransferase (EC 2.5.1.7). Genes: murA (EP073_11675, A0A410K0T6)
  phosphoenolpyruvate + UDP-N-acetyl-alpha-D-glucosamine = UDP-N-acetyl-3-O-(1-carboxyvinyl)-alpha-D-glucosamine + phosphate [RHEA:18681]
Member: UDP-N-acetylmuramate--L-alanine ligase (EC 6.3.2.8). Genes: murC (EP073_11930, A0A3R5V2N8)
  UDP-N-acetyl-alpha-D-muramate + L-alanine + ATP = UDP-N-acetyl-alpha-D-muramoyl-L-alanine + ADP + phosphate + H(+) [RHEA:23372]
Member: UDP-N-acetylmuramoyl-L-alanyl-D-glutamate--2,6-diaminopimelate ligase (EC 6.3.2.13). Genes: murE (EP073_11900, A0A3R5Y8A0)
  UDP-N-acetyl-alpha-D-muramoyl-L-alanyl-D-glutamate + meso-2,6-diaminopimelate + ATP = UDP-N-acetyl-alpha-D-muramoyl-L-alanyl-gamma-D-glutamyl-meso-2,6-diaminopimelate + ADP + phosphate + H(+) [RHEA:23676]
Member: phospho-N-acetylmuramoyl-pentapeptide-transferase (EC 2.7.8.13). Genes: mraY (EP073_11910, A0A410K135)
  UDP-N-acetyl-alpha-D-muramoyl-L-alanyl-gamma-D-glutamyl-meso-2,6-diaminopimeloyl-D-alanyl-D-alanine + di-trans,octa-cis-undecaprenyl phosphate = di-trans,octa-cis-undecaprenyl diphospho-N-acetyl-alpha-D-muramoyl-L-alanyl-D-glutamyl-meso-2,6-diaminopimeloyl-D-alanyl-D-alanine + UMP [RHEA:28386]
Member: undecaprenyldiphospho-muramoylpentapeptide beta-N-acetylglucosaminyltransferase (EC 2.4.1.227). Genes: murG (EP073_11925, A0A3R5V0B1)
  di-trans,octa-cis-undecaprenyl diphospho-N-acetyl-alpha-D-muramoyl-L-alanyl-D-glutamyl-meso-2,6-diaminopimeloyl-D-alanyl-D-alanine + UDP-N-acetyl-alpha-D-glucosamine = di-trans,octa-cis-undecaprenyl diphospho-[N-acetyl-alpha-D-glucosaminyl-(1->4)]-N-acetyl-alpha-D-muramoyl-L-alanyl-D-glutamyl-meso-2,6-diaminopimeloyl-D-alanyl-D-alanine + UDP + H(+) [RHEA:31227]
Other members. Genes: murJ (EP073_07515, A0A3R5XXL7), EP073_02345 (A0A410JVR3)

Pathway: peptidoglycan biosynthesis (cell wall biogenesis) in Geovibrio thiophilus.
